Organism: Macrococcoides goetzii. Proteins placed by automatic annotation (unreviewed entries).

Sub-pathway: XMP from IMP
Step 1 of 1: IMP dehydrogenase (EC 1.1.1.205). Genes: guaB (BFS35_011415, A0A2G5NK18)
  IMP + NAD(+) + H2O = XMP + NADH + H(+) [RHEA:11708]

Pathway: XMP biosynthesis via de novo pathway (purine metabolism) in Macrococcoides goetzii.
